Methylglyoxal Metabolism in Rhodothermus profundi DSM 22212
Subsystem of EMBL GEMs Rhodothermus profundi DSM 22212, a genome-scale metabolic model of Rhodothermus profundi DSM 22212. It holds 3 reactions and 4 genes.
The model file names no subsystems; reactions are grouped by the subsystem or pathway that their identifiers have in BiGG, VMH, KEGG or MetaCyc, so a group may be only a fragment of its pathway.

- H2O + (R)-S-Lactoylglutathione => Reduced glutathione + H+ + D-Lactate in the cytosol. Hydroxyacylglutathione hydrolase (EC 3.1.2.6), encoded by WP_072714774.1 or WP_072715351.1.
- Dihydroxyacetone phosphate => Methylglyoxal + Phosphate in the cytosol. Methylglyoxal synthase (EC 4.2.3.3), encoded by WP_072716006.1 (can also be spontaneous).
- H+ + Methylglyoxal + NADPH => Acetol + NADP+ in the cytosol. Aldose reductase (methylglyoxal) (EC 1.1.1.-), encoded by WP_072716484.1.